CDP-diacylglycerol biosynthesis in Rickettsia asiatica

Class: Phospholipid metabolism. Proteins placed by automatic annotation (unreviewed entries).

Sub-pathway: CDP-diacylglycerol from sn-glycerol 3-phosphate
Step 3 of 3: phosphatidate cytidylyltransferase (EC 2.7.7.41). Genes: cdsA (RAS_06700, A0A510GIU4)
  a 1,2-diacyl-sn-glycero-3-phosphate + CTP + H(+) = a CDP-1,2-diacyl-sn-glycerol + diphosphate [RHEA:16229]
